MapMan bin: Protein modification > phosphorylation > TKL protein kinase superfamily > protein kinase (PERK)
Species: Tripterygium wilfordii
Database: MapMan bin assignment (PLAZA 5.0)
Identifier: 18.4.1.22
Parent bin: Protein modification > phosphorylation > TKL protein kinase superfamily

Genes assigned to this bin (12):
TWI12G0631, TWI12G0747, TWI18G0606, TWI31G0134, TWI31G0233, TWI31G1033, TWI34G0599, TWI34G0842, TWI36G0393, TWI63G1014, TWI75G0352, TWI77G0973
